Glutathione biosynthesis in Cupriavidus plantarum

Class: Sulfur metabolism. Proteins placed by automatic annotation (unreviewed entries).

Sub-pathway: glutathione from L-cysteine and L-glutamate
Step 2 of 2: glutathione synthase (EC 6.3.2.3). Genes: gshB (C7419_1012560, A0A316F1V0)
  gamma-L-glutamyl-L-cysteine + glycine + ATP = glutathione + ADP + phosphate + H(+) [RHEA:13557]
